MapMan bin: RNA processing > RNA surveillance > mRNA deadenylation-dependent decay > XRN4-exoribonuclease cofactor (LARP1)
Species: Avicennia marina
Database: MapMan bin assignment (PLAZA 5.0)
Identifier: 16.4.2.4
Parent bin: RNA processing > RNA surveillance > mRNA deadenylation-dependent decay

Genes assigned to this bin (2):
- MSTRG.17645
- MSTRG.12429
